Glycerophospholipid metabolism in Streptomyces kaniharaensis

Class: Membrane lipid metabolism. Proteins placed by automatic annotation (unreviewed entries).

Member: glycerol-3-phosphate dehydrogenase [NAD(P)(+)] (EC 1.1.1.94); glycerol-3-phosphate dehydrogenase (NAD(+)) (EC 1.1.1.8). Genes: gpsA (F7Q99_18210, A0A6N7KRV2)
  sn-glycerol 3-phosphate + NAD(+) = dihydroxyacetone phosphate + NADH + H(+) [RHEA:11092]
  sn-glycerol 3-phosphate + NADP(+) = dihydroxyacetone phosphate + NADPH + H(+) [RHEA:11096]
